Organism: Zhouia amylolytica AD3. Proteins placed by automatic annotation (unreviewed entries).

Sub-pathway: sulfite from sulfate
Step 2 of 3: adenylyl-sulfate kinase (EC 2.7.1.25). Genes: cysC (P278_15290, W2UR77)
  adenosine 5'-phosphosulfate + ATP = 3'-phosphoadenylyl sulfate + ADP + H(+) [RHEA:24152]

Pathway: hydrogen sulfide biosynthesis (sulfur metabolism) in Zhouia amylolytica AD3.
